# beta-Lactam resistance - Amycolatopsis orientalis
KEGG pathway aori01501
Organism: Amycolatopsis orientalis (Prokaryotes > Bacteria > Actinomycetota > Amycolatopsis)
Derived from the reference map by orthology, which does not show that the pathway is active here.
Class: Human Diseases > Drug resistance: antimicrobial

Interactions and regulation (reference wiring, genes placed by orthology):
- SD37_21650 [penP] group (SD37_21650 [penP], SD37_21660 [penP], SD37_14175 [penP], SD37_15155 [penP], SD37_17135 [penP], SD37_17595 [penP], SD37_17605 [penP]) inhibits beta-Lactam antibiotics.
- beta-Lactam antibiotics inhibits SD37_12485 [ftsI].
- beta-Lactam antibiotics indirectly activates SD37_32200 [oppA] group (SD37_32200 [oppA], SD37_05820 [oppA], SD37_05825 [oppB], SD37_05830 [oppC], SD37_05835 [oppD], SD37_05840 [oppF]).
- SD37_32200 [oppA] group indirectly activates SD37_34545 [nagZ]/SD37_02670 [nagZ]/SD37_05955 [nagZ].

Genes:
- SD37_34545: beta-N-acetylhexosaminidase [K01207; EC 3.2.1.52]
- SD37_02670: beta-N-acetylhexosaminidase [K01207; EC 3.2.1.52]
- SD37_05955: beta-glucosidase [K01207; EC 3.2.1.52]
- SD37_32200: peptide ABC transporter substrate-binding protein [K15580]
- SD37_05820: peptide ABC transporter substrate-binding protein [K15580]
- SD37_05825: ABC transporter permease [K15581]
- SD37_05830: peptide ABC transporter permease [K15582]
- SD37_05835: methionine ABC transporter ATP-binding protein [K15583]
- SD37_05840: peptide ABC transporter ATP-binding protein [K10823]
- SD37_21650: serine hydrolase [K17836; EC 3.5.2.6]
- SD37_21660: serine hydrolase [K17836; EC 3.5.2.6]
- SD37_14175: class A beta-lactamase [K17836; EC 3.5.2.6]
- SD37_15155: serine hydrolase [K17836; EC 3.5.2.6]
- SD37_17135: serine hydrolase [K17836; EC 3.5.2.6]
- SD37_17595: class A beta-lactamase [K17836; EC 3.5.2.6]
- SD37_17605: serine hydrolase [K17836; EC 3.5.2.6]
- SD37_12485: cell division protein FtsI [K03587; EC 3.4.16.4]
